Organism: Homo sapiens

Components:
- EML6 (Echinoderm microtubule-associated protein-like 6, UniProt Q6ZMW3)
- TUBB2B (Tubulin beta-2B chain, UniProt Q9BVA1)

hu.MAP: huMAP3_08402.1
Evidence: machine learning method evidence used in automatic assertion (ECO:0008004)

Complex: Predicted complex EML6-TUBB2B
Complex Portal accession: CPX-13827